Organism: Arabidopsis halleri
Source: PlantRegMap
Method: promoter scan with the factor's binding motif, no further support

Genes with the motif in their promoter (191):
Araha.29531s0010, Araha.1295s0010, Araha.21617s0006, Araha.17454s0001, Araha.11756s0333, Araha.38602s0003, Araha.25099s0009, Araha.2716s0002, Araha.2901s0001, Araha.2250s0001, Araha.49210s0002, Araha.13178s0002, Araha.9743s0003, Araha.19879s0003, Araha.3659s0002, Araha.19067s0003, Araha.5777s0004, Araha.43914s0005, Araha.68411s0001, Araha.37876s0001, Araha.7505s0005, Araha.0501s0002, Araha.18075s0004, Araha.5635s0005, Araha.18407s0002,
Araha.48303s0002, Araha.25739s0001, Araha.2310s0012, Araha.14511s0001, Araha.67083s0001, Araha.26860s0005, Araha.4052s0001, Araha.7369s0012, Araha.33702s0003, Araha.12397s0006, Araha.0650s0002, Araha.11840s0002, Araha.2653s0004, Araha.2389s0023, Araha.1542s0003, Araha.12066s0001, Araha.2763s0001, Araha.1964s0012, Araha.45289s0001, Araha.2135s0004, Araha.3067s0001, Araha.22723s0002, Araha.1918s0006, Araha.12073s0002, Araha.13138s0002,
Araha.20392s0005, Araha.33317s0002, Araha.6824s0003, Araha.2211s0004, Araha.16703s0001, Araha.13055s0006, Araha.20936s0001, Araha.22300s0007, Araha.5498s0006, Araha.38521s0003, Araha.1745s0001, Araha.6174s0009, Araha.12521s0004, Araha.8200s0006, Araha.30686s0001, Araha.36504s0001, Araha.45099s0001, Araha.7834s0001, Araha.1421s0016, Araha.17634s0002, Araha.17470s0008, Araha.6352s0002, Araha.17454s0009, Araha.12168s0006, Araha.12520s0010,
Araha.29402s0002, Araha.11756s0014, Araha.43506s0001, Araha.6226s0002, Araha.3362s0042, Araha.9570s0014, Araha.15023s0001, Araha.2474s0019, Araha.2206s0001, Araha.7904s0017, Araha.36297s0004, Araha.6604s0011, Araha.0792s0007, Araha.11782s0008, Araha.3403s0030, Araha.13019s0003, Araha.0173s0020, Araha.0549s0001, Araha.6257s0014, Araha.5796s0002, Araha.42148s0003, Araha.10294s0028, Araha.11126s0010, Araha.9041s0002, Araha.1118s0002,
Araha.14462s0001, Araha.23368s0006, Araha.12285s0011, Araha.10204s0001, Araha.8789s0002, Araha.21611s0002, Araha.36362s0001, Araha.34486s0002, Araha.22304s0001, Araha.5796s0001, Araha.11828s0004, Araha.9375s0001, Araha.33615s0002, Araha.2878s0021, Araha.1578s0001, Araha.31727s0001, Araha.10572s0004, Araha.41040s0001, Araha.11377s0001, Araha.11756s0250, Araha.39991s0004, Araha.35607s0007, Araha.6790s0006, Araha.55579s0001, Araha.7904s0018,
Araha.9776s0002, Araha.20624s0002, Araha.5954s0003, Araha.22350s0003, Araha.9898s0002, Araha.12759s0004, Araha.12985s0008, Araha.32703s0005, Araha.36739s0002, Araha.11872s0001, Araha.4429s0002, Araha.12632s0016, Araha.6332s0004, Araha.24955s0009, Araha.16647s0003, Araha.13125s0001, Araha.18948s0009, Araha.5821s0005, Araha.13083s0001, Araha.11756s0174, Araha.8816s0004, Araha.10914s0009, Araha.21679s0002, Araha.38521s0002, Araha.7834s0009,
Araha.22316s0003, Araha.11925s0001, Araha.46415s0002, Araha.4309s0011, Araha.9875s0002, Araha.44817s0002, Araha.26225s0004, Araha.11532s0002, Araha.9424s0002, Araha.8819s0010, Araha.27748s0003, Araha.3642s0004, Araha.7189s0001, Araha.20629s0001, Araha.2583s0002, Araha.3133s0002, Araha.1827s0001, Araha.16337s0001, Araha.53361s0001, Araha.2210s0006, Araha.3111s0010, Araha.4020s0002, Araha.6115s0003, Araha.4414s0013, Araha.18909s0001,
Araha.5658s0007, Araha.2389s0024, Araha.28944s0006, Araha.4827s0001, Araha.51527s0001, Araha.22497s0001, Araha.0525s0014, Araha.47494s0005, Araha.0765s0008, Araha.21828s0001, Araha.18863s0004, Araha.2123s0004, Araha.1415s0002, Araha.11126s0011, Araha.9655s0004, Araha.9041s0001

Regulon: Araha.0305s0002 targets
